# NANOS3
Organism: Homo sapiens
Evidence: text mining, prediction, high-throughput screens or automatic expansion of pathway diagrams; not curated as such by hand
Identifier: P60323
Protein name: Nanos homolog 3

Text-mined or predicted regulation:
1. Transcription factors without a cited paper, each regulates transcription of NANOS3: ATF3, BACH1, FOSL1, FOSL2, FOXP2, JUND, MAZ, TBP, YY1, ZBTB7A, ZHX1, ZKSCAN1, ZNF384 [ReMap, DoRothEA confidence D]; CEBPA, CTCF, EGR1, ETS1, FOS, FOXP1, STAT1 [PAZAR, DoRothEA confidence D]